One subsystem of AGORA2 Lactobacillus fermentum 28 3 CHN, a genome-scale metabolic model of Lactobacillus fermentum 28 3 CHN, version 2.01: 13 reactions and 15 genes.
Reactions are grouped by the subsystem they have in other AGORA2 strains.

1. 3-deoxy-D-arabino-heptulosonate 7-phosphate synthetase, EC 4.1.2.15
   D-Erythrose 4-phosphate + Water + Phosphoenolpyruvate → 2-Dehydro-3-deoxy-D-arabino-heptonate 7-phosphate + hydrogenphosphate  (cytoplasm)

2. 3-dehydroquinate synthase, EC 4.2.3.4
   2-Dehydro-3-deoxy-D-arabino-heptonate 7-phosphate → 3-Dehydroquinate + hydrogenphosphate  (cytoplasm)

3. 3-dehydroquinate dehydratase, irreversible, EC 4.2.1.10
   3-Dehydroquinate → 3-Dehydroshikimate + Water  (cytoplasm)

4. shikimate dehydrogenase, EC 1.1.1.25
   3-Dehydroshikimate + proton + Nicotinamide adenine dinucleotide phosphate - reduced ⇌ Nicotinamide adenine dinucleotide phosphate + Shikimate  (cytoplasm)

5. shikimate kinase, EC 2.7.1.71
   ATP + Shikimate → ADP + proton + Shikimate 5-phosphate  (cytoplasm)
   Genes: 575599.3.1004_1.peg

6. 3-phosphoshikimate 1-carboxyvinyltransferase, EC 2.5.1.19
   Phosphoenolpyruvate + Shikimate 5-phosphate ⇌ 5-O-(1-Carboxyvinyl)-3-phosphoshikimate + hydrogenphosphate  (cytoplasm)
   Genes: 575599.3.1006_6.peg

7. chorismate synthase, EC 4.2.3.5
   5-O-(1-Carboxyvinyl)-3-phosphoshikimate → chorismate + hydrogenphosphate  (cytoplasm)
   Genes: 575599.3.1008_9.peg

8. chorismate mutase, EC 5.4.99.5
   chorismate → Prephenate  (cytoplasm)
   Genes: 575599.3.1009_10_13.peg

9. L-arogenate:2-oxoglutarate aminotransferase, EC 2.6.1.57
   L-Arogenate + Oxaloacetate ⇌ L-aspartate + Prephenate  (cytoplasm)
   Genes: 575599.3.1_21.peg or 575599.3.1003_21.peg or 575599.3.1218_21.peg or 575599.3.179_21.peg or 575599.3.193_21.peg or 575599.3.33_17_20.peg or 575599.3.33_17_20.peg or 575599.3.432_18.peg or 575599.3.950_21.peg

10. prephenate dehydratase, EC 4.2.1.51
   proton + Prephenate → Carbon dioxide + Water + keto-phenylpyruvate  (cytoplasm)
   Genes: 575599.3.1009_10_13.peg

11. Phenylalanine Transaminase, EC 2.6.1.1, 2.6.1.42, 2.6.1.5, 2.6.1.57, 2.6.1.58, 2.6.1.9
   2-Oxoglutarate + L-phenylalanine ⇌ L-glutamate + keto-phenylpyruvate  (cytoplasm)
   Genes: 575599.3.1_21.peg or 575599.3.1003_21.peg or 575599.3.1218_21.peg or 575599.3.179_21.peg or 575599.3.193_21.peg or 575599.3.33_17_20.peg or 575599.3.33_17_20.peg or 575599.3.432_18.peg or 575599.3.950_21.peg

12. 3,4-Dihydroxy-L-phenylalanine:2-oxoglutarate aminotransferase
   2 L-dopa + 2 2-Oxoglutarate ⇌ 2 3-(4-hydroxyphenyl)pyruvate + 2 L-glutamate + O2  (cytoplasm)
   Genes: WP_003685121.1

13. 2-oxopent-4-enoate hydratase, EC 4.2.1.80
   Water + 2-Oxopent-4-enoate → 4-Hydroxy-2-oxopentanoate  (cytoplasm)
   Genes: WP_004563356.1 or FA028_RS07885 [WP_003682039.1]

Subsystem: Phenylalanine metabolism